MapMan bin: RNA biosynthesis > transcriptional regulation > transcription factor (EIL)
Species: Panicum hallii
Database: MapMan bin assignment (PLAZA 5.0)
Identifier: 15.5.11
Parent bin: RNA biosynthesis > transcriptional regulation

Genes assigned to this bin (6):
- Pahal.2G492800
- Pahal.6G260200
- Pahal.1G278400
- Pahal.9G482400
- Pahal.2G313400
- Pahal.7G174800
